Organism: Pisum sativum
Source: MapMan bin assignment (PLAZA 5.0)

Telomerase ribonucleoprotein complex (3):
Psat4g000200, Psat5g193800, Psat6g096640

Integrity maintenance complex (5):
Psat0s3672g0040, Psat2g076400, Psat4g135680, Psat6g025560, Psat6g050280

Telomeric dsDNA-binding protein (9):
Psat5g148920, Psat5g003000, Psat4g183000, Psat5g110680, Psat6g126680, Psat2g040240, Psat3g138760, Psat6g072000, Psat5g286760

MapMan bin: Cell cycle organisation > DNA replication > telomere replication
Identifier: 13.2.5
Parent bin: Cell cycle organisation > DNA replication
Child terms with annotated genes: Cell cycle organisation > DNA replication > telomere replication > telomerase ribonucleoprotein complex (3); Cell cycle organisation > DNA replication > telomere replication > telomere integrity maintenance complex (5); Cell cycle organisation > DNA replication > telomere replication > telomeric dsDNA-binding protein (9)
